# Fatty acid biosynthesis - Streptomyces chromofuscus
KEGG pathway schf00061
Organism: Streptomyces chromofuscus (Prokaryotes > Bacteria > Actinomycetota > Streptomyces)
The steps and any description are KEGG's general ones. This genome's genes are matched to them by orthology.
Only part of this genome's gene assignments is listed here.
Class: Metabolism > Lipid metabolism

## Fatty acid biosynthesis, initiation (module M00082, partly present)
(1) Acetyl-CoA <=> Malonyl-CoA. ATP + Acetyl-CoA + HCO3- <=> ADP + Orthophosphate + Malonyl-CoA (R00742, EC 6.4.1.2). Catalysed by acetyl-CoA/propionyl-CoA/long-chain acyl-CoA carboxylase, biotin carboxylase, biotin carboxyl carrier protein: IPT68_15450, IPT68_22710.
(2) Malonyl-CoA => Malonyl-[acyl-carrier protein]. Malonyl-CoA + Acyl-carrier protein <=> CoA + Malonyl-[acyl-carrier protein] (R01626, EC 2.3.1.39). Catalysed by [acyl-carrier-protein] S-malonyltransferase: IPT68_11435.
(3) From the substrate of step 1: Acetyl-CoA => Acetyl-[acyl-carrier protein]. Reaction R01624.
(4) Acetyl-[acyl-carrier protein] + Malonyl-[acyl-carrier protein] => Acetoacetyl-[acp]. Acetyl-[acyl-carrier protein] + Malonyl-[acyl-carrier protein] <=> Acetoacetyl-[acp] + CO2 + Acyl-carrier protein (R04355, EC 2.3.1.179). Catalysed by 3-oxoacyl-[acyl-carrier-protein] synthase II: fabF (IPT68_11450).
* Alternative to steps 3-4: Acetyl-CoA + Malonyl-[acyl-carrier protein] => Acetoacetyl-[acp]. Acetyl-CoA + Malonyl-[acyl-carrier protein] <=> Acetoacetyl-[acp] + CoA + CO2 (R10707, EC 2.3.1.180). Catalysed by 3-oxoacyl-[acyl-carrier-protein] synthase III: IPT68_11440, IPT68_29330, IPT68_30755.

## Further reactions
* Acetoacetyl-[acp] <=> (3R)-3-Hydroxybutanoyl-[acyl-carrier protein]. (3R)-3-Hydroxybutanoyl-[acyl-carrier protein] + NADP+ <=> Acetoacetyl-[acp] + NADPH + H+ (R04533, EC 1.1.1.100). Catalysed by 3-oxoacyl-[acyl-carrier protein] reductase: IPT68_05560, fabG (IPT68_05785), fabG (IPT68_08280), IPT68_08430, IPT68_29805.
* Butyryl-[acp] + Malonyl-[acyl-carrier protein] => 3-Oxohexanoyl-[acp]. Butyryl-[acp] + Malonyl-[acyl-carrier protein] <=> 3-Oxohexanoyl-[acp] + CO2 + Acyl-carrier protein (R04952, EC 2.3.1.179). Catalysed by 3-oxoacyl-[acyl-carrier-protein] synthase II: fabF.
* 3-Oxohexanoyl-[acp] <=> (3R)-3-Hydroxyhexanoyl-[acyl-carrier protein]. (3R)-3-Hydroxyhexanoyl-[acyl-carrier protein] + NADP+ <=> 3-Oxohexanoyl-[acp] + NADPH + H+ (R04953, EC 1.1.1.100). Catalysed by 3-oxoacyl-[acyl-carrier protein] reductase: IPT68_05560, fabG, IPT68_08430, IPT68_29805.
* Hexanoyl-[acp] + Malonyl-[acyl-carrier protein] => 3-Oxooctanoyl-[acp]. Hexanoyl-[acp] + Malonyl-[acyl-carrier protein] <=> 3-Oxooctanoyl-[acp] + CO2 + Acyl-carrier protein (R04957, EC 2.3.1.179). Catalysed by 3-oxoacyl-[acyl-carrier-protein] synthase II: fabF.
* 3-Oxooctanoyl-[acp] <=> (3R)-3-Hydroxyoctanoyl-[acyl-carrier protein]. (3R)-3-Hydroxyoctanoyl-[acyl-carrier protein] + NADP+ <=> 3-Oxooctanoyl-[acp] + NADPH + H+ (R04536, EC 1.1.1.100). Catalysed by 3-oxoacyl-[acyl-carrier protein] reductase: IPT68_05560, fabG, IPT68_08430, IPT68_29805.
* Octanoyl-[acp] + Malonyl-[acyl-carrier protein] => 3-Oxodecanoyl-[acp]. Octanoyl-[acp] + Malonyl-[acyl-carrier protein] <=> 3-Oxodecanoyl-[acp] + CO2 + Acyl-carrier protein (R04960, EC 2.3.1.179). Catalysed by 3-oxoacyl-[acyl-carrier-protein] synthase II: fabF.
* 3-Oxodecanoyl-[acp] <=> (3R)-3-Hydroxydecanoyl-[acyl-carrier protein]. (3R)-3-Hydroxydecanoyl-[acyl-carrier protein] + NADP+ <=> 3-Oxodecanoyl-[acp] + NADPH (R04534, EC 1.1.1.100). Catalysed by 3-oxoacyl-[acyl-carrier protein] reductase: IPT68_05560, fabG, IPT68_08430, IPT68_29805.
* Decanoyl-[acp] + Malonyl-[acyl-carrier protein] => 3-Oxododecanoyl-[acp]. Decanoyl-[acp] + Malonyl-[acyl-carrier protein] <=> 3-Oxododecanoyl-[acp] + CO2 + Acyl-carrier protein (R04963, EC 2.3.1.179). Catalysed by 3-oxoacyl-[acyl-carrier-protein] synthase II: fabF.
* 3-Oxododecanoyl-[acp] <=> (3R)-3-Hydroxydodecanoyl-[acyl-carrier protein]. (3R)-3-Hydroxydodecanoyl-[acyl-carrier protein] + NADP+ <=> 3-Oxododecanoyl-[acp] + NADPH + H+ (R04964, EC 1.1.1.100). Catalysed by 3-oxoacyl-[acyl-carrier protein] reductase: IPT68_05560, fabG, IPT68_08430, IPT68_29805.
* Dodecanoyl-[acyl-carrier protein] + Malonyl-[acyl-carrier protein] => 3-Oxotetradecanoyl-[acp]. Dodecanoyl-[acyl-carrier protein] + Malonyl-[acyl-carrier protein] <=> 3-Oxotetradecanoyl-[acp] + CO2 + Acyl-carrier protein (R04726, EC 2.3.1.179). Catalysed by 3-oxoacyl-[acyl-carrier-protein] synthase II: fabF.
* 3-Oxotetradecanoyl-[acp] <=> (3R)-3-Hydroxytetradecanoyl-[acyl-carrier protein]. (3R)-3-Hydroxytetradecanoyl-[acyl-carrier protein] + NADP+ <=> 3-Oxotetradecanoyl-[acp] + NADPH + H+ (R04566, EC 1.1.1.100). Catalysed by 3-oxoacyl-[acyl-carrier protein] reductase: IPT68_05560, fabG, IPT68_08430, IPT68_29805.
* Tetradecanoyl-[acp] + Malonyl-[acyl-carrier protein] => 3-Oxohexadecanoyl-[acp]. Tetradecanoyl-[acp] + Malonyl-[acyl-carrier protein] <=> 3-Oxohexadecanoyl-[acp] + CO2 + Acyl-carrier protein (R04968, EC 2.3.1.179). Catalysed by 3-oxoacyl-[acyl-carrier-protein] synthase II: fabF.
* 3-Oxohexadecanoyl-[acp] <=> (3R)-3-Hydroxypalmitoyl-[acyl-carrier protein]. (3R)-3-Hydroxypalmitoyl-[acyl-carrier protein] + NADP+ <=> 3-Oxohexadecanoyl-[acp] + NADPH + H+ (R04543, EC 1.1.1.100). Catalysed by 3-oxoacyl-[acyl-carrier protein] reductase: IPT68_05560, fabG, IPT68_08430, IPT68_29805.
* Hexadecanoic acid => Palmitoyl-CoA. ATP + Hexadecanoic acid + CoA <=> AMP + Palmitoyl-CoA + Diphosphate (R01280, EC 6.2.1.3). Catalysed by long-chain-fatty-acid---CoA ligase: IPT68_02830, IPT68_07620, IPT68_10015, IPT68_12280, IPT68_13250, IPT68_20920, IPT68_30695.
* Acyl-[acyl-carrier protein] + Malonyl-[acyl-carrier protein] => 3-Oxoacyl-[acyl-carrier protein]. Acyl-[acyl-carrier protein] + Malonyl-[acyl-carrier protein] <=> 3-Oxoacyl-[acyl-carrier protein] + CO2 + Acyl-carrier protein (R02768, EC 2.3.1.179). Catalysed by 3-oxoacyl-[acyl-carrier-protein] synthase II: fabF.
* 3-Oxoacyl-[acyl-carrier protein] <=> (3R)-3-Hydroxyacyl-[acyl-carrier protein]. (3R)-3-Hydroxyacyl-[acyl-carrier protein] + NADP+ <=> 3-Oxoacyl-[acyl-carrier protein] + NADPH + H+ (R02767, EC 1.1.1.100). Catalysed by 3-oxoacyl-[acyl-carrier protein] reductase: IPT68_05560, fabG, IPT68_08430, IPT68_29805.
* Hexadecanoyl-[acp] + Malonyl-[acyl-carrier protein] => 3-Oxostearoyl-[acp]. Hexadecanoyl-[acp] + Malonyl-[acyl-carrier protein] <=> 3-Oxostearoyl-[acp] + Acyl-carrier protein + CO2 (R07762, EC 2.3.1.179). Catalysed by 3-oxoacyl-[acyl-carrier-protein] synthase II: fabF.
* 3-Oxostearoyl-[acp] <=> (3R)-3-Hydroxyoctadecanoyl-[acyl-carrier protein]. 3-Oxostearoyl-[acp] + NADPH + H+ <=> (3R)-3-Hydroxyoctadecanoyl-[acyl-carrier protein] + NADP+ (R07763, EC 1.1.1.100). Catalysed by 3-oxoacyl-[acyl-carrier protein] reductase: IPT68_05560, fabG, IPT68_08430, IPT68_29805.
* Octadecanoyl-[acyl-carrier protein] => Oleoyl-[acyl-carrier protein]. Octadecanoyl-[acyl-carrier protein] + 2 Reduced ferredoxin + Oxygen + 2 H+ <=> Oleoyl-[acyl-carrier protein] + 2 Oxidized ferredoxin + 2 H2O (R03370, EC 1.14.19.2). Catalysed by acyl-[acyl-carrier protein] desaturase: IPT68_31505.
* Hexadecanoyl-[acp] => Hexadecenoyl-[acyl-carrier protein]. Hexadecanoyl-[acp] + 2 Reduced ferredoxin + Oxygen + 2 H+ <=> Hexadecenoyl-[acyl-carrier protein] + 2 Oxidized ferredoxin + 2 H2O (R08161, EC 1.14.19.2). Catalysed by acyl-[acyl-carrier protein] desaturase: IPT68_31505.
* Long-chain fatty acid => Long-chain acyl-CoA. ATP + Long-chain fatty acid + CoA <=> AMP + Diphosphate + Long-chain acyl-CoA (R00390, EC 6.2.1.3). Catalysed by long-chain-fatty-acid---CoA ligase: IPT68_02830, IPT68_07620, IPT68_10015, IPT68_12280, IPT68_13250, IPT68_20920, IPT68_30695.

## Modules complete in this genome
* beta-Oxidation, acyl-CoA synthesis (M00086)
